Cysteine Metabolism in Clostridium cavendishii DSM 21758
Subsystem of EMBL GEMs Clostridium cavendishii DSM 21758, a genome-scale metabolic model of Clostridium cavendishii DSM 21758. It holds 13 reactions and 16 genes.
The model file names no subsystems; reactions are grouped by the subsystem or pathway that their identifiers have in BiGG, VMH, KEGG or MetaCyc, so a group may be only a fragment of its pathway.

- Cys-Gly + H2O -> L-Cysteine + Glycine in the cytosol. Alanyl aminopeptidase (cys-gly) (EC 3.4.13.18), encoded by WP_072986461.1 or WP_072987136.1 or WP_072989752.1 or WP_072993336.1.
- O-Acetyl-L-serine + Reduced thioredoxin + Thiosulfate <-> Acetate + L-Cysteine + H+ + Sulfite + Oxidized thioredoxin in the cytosol. Cysteine synthase  Thiosulfate (EC 2.5.1.47, 2.5.1.49, 4.2.99.8), encoded by WP_072988628.1.
- L-Cysteine + H2O -> Hydrogen sulfide + Ammonium + Pyruvate in the cytosol. Cysteine Desulfhydrase (EC 4.4.1.8), encoded by WP_072988830.1.
- O-Acetyl-L-serine + Hydrogen sulfide -> Acetate + L-Cysteine + H+ in the cytosol. Cysteine synthase (EC 2.5.1.65), encoded by WP_072986254.1 or WP_072988628.1 or WP_072988834.1 or WP_072989157.1.
- L-Cysteine -> L-Alanine + Sulfur in the cytosol. Cysteine desulfurase, encoded by WP_072987136.1.
- O-Acetyl-L-serine + Hydrogen sulfide -> Acetate + L-Cysteine in the cytosol. Cysteine synthase (EC 2.5.1.47, 2.5.1.65), encoded by WP_072988628.1.
- ATP + GTP + H2O + Sulfate -> Adenosine 5'-phosphosulfate + GDP + Phosphate + Diphosphate in the cytosol. Sulfate adenyltransferase (EC 2.7.7.4), encoded by WP_072993592.1.
- Adenosine 5'-phosphosulfate + ATP -> ADP + H+ + 3'-Phosphoadenylyl sulfate in the cytosol. Adenylyl-sulfate kinase (EC 2.7.1.25), encoded by WP_072987374.1.
- 3'-Phosphoadenylyl sulfate + Reduced thioredoxin -> 2 H+ + Adenosine 3',5'-bisphosphate + Sulfite + Oxidized thioredoxin in the cytosol. Phosphoadenylyl-sulfate reductase (thioredoxin) (EC 1.8.4.8), encoded by WP_072985224.1.
- H2O + Adenosine 3',5'-bisphosphate -> AMP + Phosphate in the cytosol. 3',5'-bisphosphate nucleotidase (EC 3.1.3.7), encoded by WP_072993657.1.
- Acetyl-CoA + L-Serine <-> O-Acetyl-L-serine + Coenzyme A in the cytosol. Serine O-acetyltransferase (EC 2.3.1.30), encoded by WP_072988625.1 or WP_084108889.1.
- O-Acetyl-L-serine + Thiosulfate -> Acetate + S-Sulfo-L-cysteine in the cytosol. O-acetyl-L-serine sulfhydrylase (EC 2.5.1.47), encoded by WP_072984351.1 or WP_072988628.1.
- 2 Reduced glutathione + S-Sulfo-L-cysteine -> L-Cysteine + Oxidized glutathione + H+ + Sulfite in the cytosol. S-sulfo-L-cysteine sulfite lyase, no gene assigned.

Genes: WP_072987374.1, WP_072988628.1, WP_072986461.1, WP_072987136.1, WP_072989752.1, WP_072993336.1, WP_072993657.1, WP_072988830.1, WP_072986254.1, WP_072988834.1, WP_072989157.1, WP_072985224.1, WP_072993592.1, WP_072988625.1, WP_084108889.1, WP_072984351.1